Pathway: Glyoxylate and dicarboxylate metabolism - Poeciliopsis prolifica (blackstripe livebearer)
KEGG pathway pprl00630
Organism: Poeciliopsis prolifica (blackstripe livebearer) (Eukaryotes > Animals > Fishes > other Teleostei)
Genes are placed on KEGG's reference pathway by orthology. The organism may not use every step.
Class: Metabolism > Carbohydrate metabolism

Propanoyl-CoA metabolism, propanoyl-CoA => succinyl-CoA (module M00741, complete in this genome)
1. Propanoyl-CoA => (S)-Methylmalonyl-CoA. ATP + Propanoyl-CoA + HCO3- <=> ADP + Orthophosphate + (S)-Methylmalonyl-CoA (R01859, EC 6.4.1.3). Catalysed by propionyl-CoA carboxylase alpha subunit: pcca (129356551); propionyl-CoA carboxylase beta subunit: pccb (129365274).
2. (S)-Methylmalonyl-CoA => (R)-Methylmalonyl-CoA. (R)-Methylmalonyl-CoA <=> (S)-Methylmalonyl-CoA (R02765, EC 5.1.99.1). Catalysed by methylmalonyl-CoA/ethylmalonyl-CoA epimerase: mcee (129369447).
3. (R)-Methylmalonyl-CoA <=> Succinyl-CoA (R00833, EC 5.4.99.2). Catalysed by methylmalonyl-CoA mutase: mmut (129368961).

Photorespiration (module M00532, partly present)
1. D-Ribulose 1,5-bisphosphate => 2-Phosphoglycolate + 3-Phospho-D-glycerate. Reaction R03140. No gene is listed for this step.
2. 2-Phosphoglycolate => Glycolate. 2-Phosphoglycolate + H2O <=> Glycolate + Orthophosphate (R01334, EC 3.1.3.18). Catalysed by phosphoglycolate phosphatase: pgp (129377730).
3. Glycolate + Oxygen <=> Glyoxylate + Hydrogen peroxide (R00475, EC 1.1.3.15). Catalysed by (S)-2-hydroxy-acid oxidase: hao2 (129360908), hao1 (129363326).
4. Hydrogen peroxide => Oxygen. 2 Hydrogen peroxide <=> Oxygen + 2 H2O (R00009, EC 1.11.1.6). Catalysed by catalase: cat (129366756).
5. From the product of step 3: Glyoxylate + L-Glutamate => 2-Oxoglutarate + Glycine. Glycine + 2-Oxoglutarate <=> Glyoxylate + L-Glutamate (R00372, EC 2.6.1.44). Catalysed by alanine-glyoxylate transaminase / (R)-3-amino-2-methylpropionate-pyruvate transaminase: agxt2 (129366531); alanine-glyoxylate transaminase / serine-glyoxylate transaminase / serine-pyruvate transaminase: agxtb (129361665), agxta (129379919).
* Alternative to step 5: Glyoxylate => Glycine. L-Alanine + Glyoxylate <=> Pyruvate + Glycine (R00369, EC 2.6.1.44). Catalysed by alanine-glyoxylate transaminase / (R)-3-amino-2-methylpropionate-pyruvate transaminase: agxt2; alanine-glyoxylate transaminase / serine-glyoxylate transaminase / serine-pyruvate transaminase: agxtb, agxta.
6. Glycine => L-Serine. Reaction R00945. No gene is listed for this step.
7. L-Serine + Glyoxylate <=> Hydroxypyruvate + Glycine (R00588, EC 2.6.1.45). Catalysed by alanine-glyoxylate transaminase / serine-glyoxylate transaminase / serine-pyruvate transaminase: agxtb, agxta.
8. Hydroxypyruvate => D-Glycerate. D-Glycerate + NAD+ <=> Hydroxypyruvate + NADH + H+ (R01388, EC 1.1.1.81). Catalysed by glyoxylate/hydroxypyruvate reductase: grhpra (129362892). Alternatively: D-Glycerate + NADP+ <=> Hydroxypyruvate + NADPH + H+ (R01392, EC 1.1.1.79, 1.1.1.81). Catalysed by glyoxylate/hydroxypyruvate reductase: grhpra.
9. D-Glycerate => 3-Phospho-D-glycerate. Reaction R01514. No gene is listed for this step.
10. From the product of step 7: Glycine => Ammonia. Glycine + Tetrahydrofolate + NAD+ <=> 5,10-Methylenetetrahydrofolate + Ammonia + CO2 + NADH + H+ (R01221, EC 1.4.1.27). Catalysed by glycine cleavage system P protein (glycine dehydrogenase): gldc (129366141); dihydrolipoyl dehydrogenase: dldh (129353400); glycine cleavage system T protein (aminomethyltransferase): amt (129371670); glycine cleavage system H protein: gcshb (129364470), 129365790.

Glyoxylate cycle (module M00012, partly present)
1. Acetyl-CoA + Oxaloacetate <=> Citrate. Citrate + CoA <=> Acetyl-CoA + H2O + Oxaloacetate (R00351, EC 2.3.3.1). Catalysed by citrate synthase: cs (129370370).
2. Citrate <=> cis-Aconitate. Citrate <=> cis-Aconitate + H2O (R01325, EC 4.2.1.3). Catalysed by aconitate hydratase: 129363804, aco1 (129376802), aco2 (129377586).
3. cis-Aconitate <=> Isocitrate. Isocitrate <=> cis-Aconitate + H2O (R01900, EC 4.2.1.3). Catalysed by aconitate hydratase: 129363804, aco1, aco2.
4. Isocitrate => Glyoxylate. Reaction R00479. No gene is listed for this step.
5. Acetyl-CoA + Glyoxylate => (S)-Malate. Reaction R00472 or R00473 then R10612. No gene is listed for this step.
6. (S)-Malate <=> Oxaloacetate. (S)-Malate + NAD+ <=> Oxaloacetate + NADH + H+ (R00342, EC 1.1.1.37). Catalysed by malate dehydrogenase: mdh1ab (129360126); malate dehydrogenase: mdh2 (129367606).

Further reactions
* Acetyl-CoA => Acetoacetyl-CoA. 2 Acetyl-CoA <=> CoA + Acetoacetyl-CoA (R00238, EC 2.3.1.9). Catalysed by acetyl-CoA C-acetyltransferase: acat2 (129352466), acat1 (129370736).
* (2S)-Ethylmalonyl-CoA <=> (2R)-Ethylmalonyl-CoA (R09979, EC 5.1.99.1). Catalysed by methylmalonyl-CoA/ethylmalonyl-CoA epimerase: mcee.
* Glycolate <=> Glyoxylate. Glycolate + NADP+ <=> Glyoxylate + NADPH + H+ (R00465, EC 1.1.1.79). Catalysed by glyoxylate/hydroxypyruvate reductase: grhpra.
* L-Glutamate => L-Glutamine. ATP + L-Glutamate + Ammonia <=> ADP + Orthophosphate + L-Glutamine (R00253, EC 6.3.1.2). Catalysed by glutamine synthetase: glula (129362166), 129366689, glulb (129379718).
* Hydroxypyruvate <=> 2-Hydroxy-3-oxopropanoate (R01394, EC 5.3.1.22). Catalysed by hydroxypyruvate isomerase: hyi (129355349), 129358098.
* D-Glycerate => 2-Phospho-D-glycerate. D-Glycerate + ATP <=> 2-Phospho-D-glycerate + ADP (R08572, EC 2.7.1.165). Catalysed by glycerate 2-kinase: glyctk (129355313).
* Acetate => Acetyl-CoA. ATP + Acetate + CoA <=> AMP + Diphosphate + Acetyl-CoA (R00235, EC 6.2.1.1). Catalysed by acetyl-CoA synthetase: acss1 (129351223), 129356245, 129377183, acss2l (129378051).
* N-Formylderivatives => Formate. L-Formylkynurenine + H2O <=> Formate + L-Kynurenine (R01959, EC 3.5.1.9). Catalysed by arylformamidase: afmid (129366807).

Modules complete in this genome
* Propanoyl-CoA metabolism, propanoyl-CoA => succinyl-CoA (M00741)
* Glycine cleavage system (M00621)
